Malonyl-CoA biosynthesis in Pseudomonas sihuiensis

Class: Lipid metabolism. Proteins placed by automatic annotation (unreviewed entries).

Sub-pathway: malonyl-CoA from acetyl-CoA
Step 1 of 1: biotin carboxylase (EC 6.3.4.14). Genes: SAMN05216363_3798 (A0A1H2MNW7), SAMN05216363_4694 (A0A1H2N6U7)
  N(6)-biotinyl-L-lysyl-[protein] + hydrogencarbonate + ATP = N(6)-carboxybiotinyl-L-lysyl-[protein] + ADP + phosphate + H(+) [RHEA:13501]
Step 1 of 1: acetyl-CoA carboxytransferase (EC 2.1.3.15). Genes: accD (SAMN05216363_0828, A0A1H2L9B1), accA (SAMN05216363_2204, A0A1H2LU05)
  N(6)-carboxybiotinyl-L-lysyl-[protein] + acetyl-CoA = N(6)-biotinyl-L-lysyl-[protein] + malonyl-CoA [RHEA:54728]

Not placed at a step:
Other members. Genes: SAMN05216363_3125 (A0A1H2MC84)
